Organism: Ichthyenterobacterium magnum. Proteins placed by automatic annotation (unreviewed entries).

Sub-pathway: malonyl-CoA from acetyl-CoA
Step 1 of 1: biotin carboxylase (EC 6.3.4.14). Genes: BXY80_0849 (A0A420DX18)
  N(6)-biotinyl-L-lysyl-[protein] + hydrogencarbonate + ATP = N(6)-carboxybiotinyl-L-lysyl-[protein] + ADP + phosphate + H(+) [RHEA:13501]
Step 1 of 1: acetyl-CoA carboxytransferase (EC 2.1.3.15). Genes: accA (BXY80_2064, A0A420DGE7), accD (BXY80_0427, A0A420DVT9)
  N(6)-carboxybiotinyl-L-lysyl-[protein] + acetyl-CoA = N(6)-biotinyl-L-lysyl-[protein] + malonyl-CoA [RHEA:54728]

Not placed at a step:
Other members. Genes: BXY80_1780 (A0A420DKQ0)

Pathway: malonyl-CoA biosynthesis (lipid metabolism) in Ichthyenterobacterium magnum.
